Organism: Daucus carota
Source: MapMan bin assignment (PLAZA 5.0)

Genes assigned to this bin (1):
- DCAR_008599

MapMan bin: Redox homeostasis > ascorbate-based redox regulation > ascorbate metabolism > L-galactose biosynthesis pathway > phosphomannomutase (PMM)
Identifier: 10.5.6.1.2
Parent bin: Redox homeostasis > ascorbate-based redox regulation > ascorbate metabolism > L-galactose biosynthesis pathway
